# Protein translocation > chloroplast > inner envelope Sec2 post-import insertion system

Organism: Oryza alta
Source: MapMan bin assignment (PLAZA 5.0)

Protein translocation > chloroplast > inner envelope Sec2 post-import insertion system > component SecA2 (2):
- GWHGAZTO010818
- GWHGAZTO062932

Protein translocation > chloroplast > inner envelope Sec2 post-import insertion system > component SecY2 (2):
GWHGAZTO034692, GWHGAZTO083597

Protein translocation > chloroplast > inner envelope Sec2 post-import insertion system > component SecE2 (1):
GWHGAZTO098090

Identifier: 23.1.4
Parent bin: Protein translocation > chloroplast
Child terms with annotated genes: Protein translocation > chloroplast > inner envelope Sec2 post-import insertion system > component SecA2 (2); Protein translocation > chloroplast > inner envelope Sec2 post-import insertion system > component SecY2 (2); Protein translocation > chloroplast > inner envelope Sec2 post-import insertion system > component SecE2 (1)
